Tetrahydrofolate interconversion in Noviluteimonas gilva

Class: One-carbon metabolism. Proteins placed by automatic annotation (unreviewed entries).

Member: glycine hydroxymethyltransferase (EC 2.1.2.1). Genes: glyA (GN331_06085, A0A7C9HLJ7)
  (6R)-5,10-methylene-5,6,7,8-tetrahydrofolate + glycine + H2O = (6S)-5,6,7,8-tetrahydrofolate + L-serine [RHEA:15481]
Member: methylenetetrahydrofolate reductase (NADH) (EC 1.5.1.54); methylenetetrahydrofolate reductase [NAD(P)H] (EC 1.5.1.20). Genes: metF (GN331_15710, A0A7C9HP80)
  (6S)-5-methyl-5,6,7,8-tetrahydrofolate + NAD(+) = (6R)-5,10-methylene-5,6,7,8-tetrahydrofolate + NADH + H(+) [RHEA:19821]
Member: methylenetetrahydrofolate dehydrogenase (NADP(+)) (EC 1.5.1.5); methenyltetrahydrofolate cyclohydrolase (EC 3.5.4.9). Genes: folD (GN331_11620, A0A7C9HTK8)
  (6R)-5,10-methylene-5,6,7,8-tetrahydrofolate + NADP(+) = (6R)-5,10-methenyltetrahydrofolate + NADPH [RHEA:22812]
  (6R)-5,10-methenyltetrahydrofolate + H2O = (6R)-10-formyltetrahydrofolate + H(+) [RHEA:23700]
